A KEGG organism pathway
Organism: Propioniciclava sp. MC1595 (Prokaryotes > Bacteria > Actinomycetota > Propioniciclava)
The steps and any description are KEGG's general ones. This genome's genes are matched to them by orthology.

[Reactions]
* L-Methionine => S-Adenosyl-L-methionine. Orthophosphate + Diphosphate + S-Adenosyl-L-methionine <=> ATP + L-Methionine + H2O (R00177, EC 2.5.1.6). Catalysed by S-adenosylmethionine synthetase: J4N02_08565.
* cis-beta-D-Glucosyl-2-hydroxycinnamate => cis-2-Hydroxycinnamate. cis-beta-D-Glucosyl-2-hydroxycinnamate + H2O <=> cis-2-Hydroxycinnamate + D-Glucose (R04998, EC 3.2.1.21). Catalysed by beta-glucosidase: J4N02_02890, J4N02_06275; beta-glucosidase: J4N02_00560, J4N02_14400.

The pathway described above: Biosynthesis of various plant secondary metabolites - Propioniciclava sp. MC1595
KEGG pathway brt00999
Class: Metabolism > Biosynthesis of other secondary metabolites
